Folate Metabolism in Colwellia psychrerythraea 34H 34H BAA 681
Subsystem of EMBL GEMs Colwellia psychrerythraea 34H 34H BAA 681, a genome-scale metabolic model of Colwellia psychrerythraea 34H 34H BAA 681. It holds 11 reactions and 16 genes.
The model file names no subsystems; reactions are grouped by the subsystem or pathway that their identifiers have in BiGG, VMH, KEGG or MetaCyc, so a group may be only a fragment of its pathway.

1. Alkaline phosphatase  Dihydroneopterin (AKP1), EC 3.1.3.1
   2-Amino-4-hydroxy-6-(erythro-1,2,3-trihydroxypropyl)dihydropteridine triphosphate + 3 H2O => Dihydroneopterin + 2 H+ + 3 Phosphate  (cytosol)
   Genes: WP_011042787.1 or WP_011044677.1

2. Dihydrofolate reductase (DHFOR2)
   7,8-Dihydrofolate + NADP+ <=> NADPH + Folate  (cytosol)
   Genes: WP_011045234.1

3. Glycolaldehyde dehydrogenase (GCALDD), EC 1.2.1.21
   Glycolaldehyde + H2O + NAD+ => Glycolate + 2 H+ + NADH  (cytosol)
   Genes: WP_011040971.1 or WP_011044121.1

4. 2-amino-4-hydroxy-6-hydroxymethyldihydropteridine diphosphokinase (HPPK)
   ATP + 2 Amino 4 hydroxy 6 hydroxymethyl 7 8 dihydropteridine => AMP + H+ + 2 Amino 4 hydroxy 6 hydroxymethyl 7 8 dihydropteridine diphosphate  (cytosol)
   Genes: WP_011045071.1

5. Dihydropteroate synthase (FOLD3), EC 2.5.1.15
   4-Aminobenzoate + 2 Amino 4 hydroxy 6 hydroxymethyl 7 8 dihydropteridine diphosphate => Dihydropteroate + Diphosphate  (cytosol)

6. Aminomethyltransferase (FOMETRi), EC 2.1.2.10
   5-Formyltetrahydrofolate + H+ => H2O + 5,10-Methenyltetrahydrofolate  (cytosol)
   Genes: WP_011044402.1

7. Methenyltetrahydrofolate cyclohydrolase (MTHFC), EC 3.5.4.9
   H2O + 5,10-Methenyltetrahydrofolate <=> 10-Formyltetrahydrofolate + H+  (cytosol)
   Genes: WP_011043917.1 or WP_011044540.1

8. Formyltetrahydrofolate deformylase (FTHFD), EC 3.5.1.10
   10-Formyltetrahydrofolate + H2O => Formate + H+ + 5,6,7,8-Tetrahydrofolate  (cytosol)
   Genes: WP_011044374.1 or WP_011045087.1

9. Glycine Cleavage System (GLYCL), EC 2.1.2.10
   Glycine + NAD+ + 5,6,7,8-Tetrahydrofolate => CO2 + 5,10-Methylenetetrahydrofolate + NADH + Ammonium  (cytosol)
   Genes: WP_011042111.1 and WP_011042112.1 and WP_011042113.1 and WP_011045524.1

10. Methylenetetrahydrofolate dehydrogenase (NADP) (MTHFD), EC 1.5.1.5
   5,10-Methylenetetrahydrofolate + NADP+ <=> 5,10-Methenyltetrahydrofolate + NADPH  (cytosol)
   Genes: WP_011043917.1 or WP_011044540.1

11. Tetrahydrofolate aminomethyltransferase (THFAT), EC 2.1.2.10
   H2O + 5,10-Methenyltetrahydrofolate => 5-Formyltetrahydrofolate + H+  (cytosol)
   Genes: WP_011041578.1